AGORA2 Staphylococcus arlettae CVD059, a genome-scale metabolic model of Staphylococcus arlettae CVD059: subsystems with one or two reactions

Polycyclic aromatic hydrocarbon degradation
- 1-Hydroxy-2-naphthoate + 2 proton + Nicotinamide adenine dinucleotide - reduced + O2 -> 1,2-Naphthalenediol + Carbon dioxide + Water + Nicotinamide adenine dinucleotide in the cytosol. Salicylate hydroxylase (EC 1.14.13.1), encoded by g.25560.CDS.1630 or g.25560.CDS.1231.
- proton + Nicotinamide adenine dinucleotide - reduced + O2 + Salicylic acid, o-Hydroxybenzoic acid -> Catechol + Carbon dioxide + Water + Nicotinamide adenine dinucleotide in the cytosol. salicylate,NADH:oxygen oxidoreductase (1-hydroxylating, decarboxylating) (EC 1.14.13.1), encoded by g.25560.CDS.1630 or g.25560.CDS.1231.

Benzoate degradation
- 2-Hydroxymuconate <-> 4-Oxalocrotonate in the cytosol. 4-oxalocrotonate tautomerase (EC 5.3.2.6), encoded by g.25560.CDS.2306.

Aminobenzoate degradation
- 4-nitrophenyl phosphate(2-) + Water -> proton + hydrogenphosphate + 4-Hydroxynitrobenzene, p-Nitrophenol in the cytosol. 4-Nitrophenyl phosphate phosphohydrolase (EC 3.1.3.1, 3.1.3.2, 3.1.3.41), encoded by g.25560.CDS.1165 or g.25560.CDS.711.
- Benzamide + Water -> benzoate + Ammonium in the cytosol. Acylamide aminohydrolase (EC 3.5.1.4), encoded by g.25560.CDS.129.

Methane metabolism
- D-arabino-6-Phospho-hex-3-ulose <-> D-Fructose 6-phosphate in the cytosol. 6-phospho-3-hexuloisomerase (EC 5.3.1.27), encoded by (g.25560.CDS.1911 or g.25560.CDS.2303) or g.25560.CDS.829.
- S-(hydroxymethyl)glutathione(1-) + Nicotinamide adenine dinucleotide phosphate <-> S-formylglutathionate(1-) + proton + Nicotinamide adenine dinucleotide phosphate - reduced in the cytosol. S-(hydroxymethyl)glutathione:NADP+ oxidoreductase (EC 1.1.1.284), encoded by g.25560.CDS.1092.

Oxidative phosphorylation
- 4 proton [cytosol] + 0.5 O2 [cytosol] + Ubiquinol-8 [cytosol] -> Water [cytosol] + 4 proton [extracellular space] + Ubiquinone-8 [cytosol]. Cytochrome Cbb3 oxidase (Ubiquinol) (EC 1.10.3.10), encoded by 1212545.3.1360_12.peg or 1212545.3.1361_11.peg or 1212545.3.1362_9.peg or 1212545.3.1363_10.peg.
- Water + Diphosphate -> proton + 2 hydrogenphosphate in the cytosol. Inorganic Diphosphatase (EC 3.6.1.1), encoded by g.25560.CDS.114.

Heparan sulfate degradation
- Water + Lactulose -> D-Fructose + D-Galactose in the cytosol. B-galactosidase (Lactulose), encoded by 1212545.3.1157_12.peg.

Ascorbate and aldarate metabolism
- D-Galactarate -> 5-Dehydro-4-deoxy-D-glucarate + Water in the cytosol. galactarate dehydratase (EC 4.2.1.42), encoded by g.25560.CDS.244.

tRNA Charging
- L-Glutamyl-tRNA(Glu) + proton + Nicotinamide adenine dinucleotide phosphate - reduced -> L-Glutamate 1-semialdehyde + Nicotinamide adenine dinucleotide phosphate + tRNA (Glu) in the cytosol. glutamyl-tRNA reductase (EC 1.2.1.70), encoded by g.25560.CDS.1567.
- ATP + L-glutamate + tRNA (Glu) -> AMP + L-Glutamyl-tRNA(Glu) + Diphosphate in the cytosol. Glutamyl-tRNA synthetase (EC 6.1.1.17), encoded by g.25560.CDS.69.

Lipopolysaccharide biosynthesis
- CTP + 3-Deoxy-D-manno-2-octulosonate -> CMP-3-deoxy-D-manno-octulosonate + Diphosphate in the cytosol. 3-deoxy-manno-octulosonate cytidylyltransferase (EC 2.7.7.38), encoded by g.25560.CDS.2281.

Taurine and hypotaurine metabolism
- L-cysteate(1-) + proton -> Carbon dioxide + Taurine in the cytosol. 3-Sulfoalanine Carboxy-Lyase (EC 4.1.1.15, 4.1.1.29), encoded by g.25560.CDS.1116.

Nitrogen metabolism
- Nicotinamide adenine dinucleotide - reduced + 2 Nitric oxide + 2 O2 -> proton + Nicotinamide adenine dinucleotide + 2 Nitrate in the cytosol. nitric oxide dioxygenase (EC 1.14.12.17), encoded by 1212545.3.904_87.peg or 1212545.3.905_87.peg.
- Nicotinamide adenine dinucleotide phosphate - reduced + 2 Nitric oxide + 2 O2 -> proton + Nicotinamide adenine dinucleotide phosphate + 2 Nitrate in the cytosol. nitric oxide dioxygenase (EC 1.14.12.17), encoded by 1212545.3.904_87.peg or 1212545.3.905_87.peg.

Miscellaneous
- Hydrogen peroxide + methanol -> formaldehyde + 2 Water in the cytosol. Peroxidase (Multiple Substrates) (EC 1.11.1.21, 1.11.1.6, 1.11.1.7), encoded by g.25560.CDS.568 or g.25560.CDS.2011.

Vitamin A metabolism
- Nicotinamide adenine dinucleotide + All-trans-Retinol <-> proton + Nicotinamide adenine dinucleotide - reduced + All-trans-Retinal in the cytosol. Retinol Dehydrogenase (All-Trans) (EC 1.1.1.1, 1.1.1.105), encoded by g.25560.CDS.267 or g.25560.CDS.237.

Lipoate metabolism
- ATP + Lipoate <-> lipoyl-AMP(1-) + Diphosphate in the cytosol. RE1944 (EC 2.3.1.65), encoded by g.25560.CDS.1341.

Nucleotide sugar metabolism
- dTDP-glucose(2-) -> dTDP-4-dehydro-6-deoxy-alpha-D-glucose(2-) + Water in the cytosol. DTDPglucose 4, 6-Dehydratase (EC 4.2.1.46), encoded by g.25560.CDS.244.

Others
- Water + Peptide-L-methionine + Oxidized thioredoxin <-> Peptide-L-methionine (R)-S-oxide + Reduced thioredoxin in the cytosol. Peptide-methionine thioredoxin-disulfide S-oxidoreductase, encoded by g.25560.CDS.2297.

CoA catabolism
- N-[(R)-pantothenoyl]-L-cysteinate + ATP <-> N-((R)-4-Phosphopantothenoyl)-L-cysteine + ADP + proton in the cytosol. ATP:Pantothenate 4-Phosphotransferase (EC 2.7.1.33), encoded by g.25560.CDS.357.

Bile acid synthesis
- Nicotinamide adenine dinucleotide + 5beta-cholestane-3alpha,7alpha,26-triol <-> proton + Nicotinamide adenine dinucleotide - reduced + 3alpha,7alpha-dihydroxy-5beta-cholestan-26-al in the cytosol. Alcohol Dehydrogenase Bile Acid Biosynthesis, encoded by g.25560.CDS.237 or g.25560.CDS.267.